Protein neddylation in Cotesia typhae

Class: Protein modification. Proteins placed by automatic annotation (unreviewed entries).

Other members. Genes: G9C98_004389 (A0A8J5UR58)
